Organism: Entomoplasma ellychniae. Proteins placed by automatic annotation (unreviewed entries).

Other members. Genes: lspA (EELLY_v1c01780, A0A8E2QX28)

Pathway: lipoprotein biosynthesis (signal peptide cleavage) (protein modification) in Entomoplasma ellychniae.
